EMBL GEMs Nitrospina gracilis 3 211: Tyrosine, Tryptophan, and Phenylalanine Metabolism
Organism: Nitrospina gracilis 3 211
19 reactions and 20 genes.
The model file names no subsystems; reactions are grouped by the subsystem or pathway that their identifiers have in BiGG, VMH, KEGG or MetaCyc, so a group may be only a fragment of its pathway.

reaction | equation | compartment | EC | gene rule | PMID
DDPA: 3-deoxy-D-arabino-heptulosonate 7-phosphate synthetase | D-Erythrose 4-phosphate + H2O + Phosphoenolpyruvate → 2-Dehydro-3-deoxy-D-arabino-heptonate 7-phosphate + Phosphate | cytosol | 2.5.1.54 | WP_005011260.1 | -
DHQS: 3-dehydroquinate synthase | 2-Dehydro-3-deoxy-D-arabino-heptonate 7-phosphate → 3-Dehydroquinate + Phosphate | cytosol | 4.2.3.4 | WP_005007490.1 | -
DHQTi: 3-dehydroquinate dehydratase, irreversible | 3-Dehydroquinate → 3-Dehydroshikimate + H2O | cytosol | 4.2.1.10 | - | -
SHK3Dr: Shikimate dehydrogenase | 3-Dehydroshikimate + H+ + NADPH ⇌ NADP+ + Shikimate | cytosol | 1.1.1.282 | - | -
SHKK: Shikimate kinase | ATP + Shikimate → ADP + H+ + Shikimate 5-phosphate | cytosol | 2.7.1.71 | WP_005005862.1 | -
PSCVT: 3-phosphoshikimate 1-carboxyvinyltransferase | Phosphoenolpyruvate + Shikimate 5-phosphate ⇌ 5-O-(1-Carboxyvinyl)-3-phosphoshikimate + Phosphate | cytosol | 2.5.1.19 | WP_005008243.1 | -
CHORS: Chorismate synthase | 5-O-(1-Carboxyvinyl)-3-phosphoshikimate → Chorismate + Phosphate | cytosol | 4.2.3.5 | WP_005006663.1 | -
ANS: Anthranilate synthase | Chorismate + L-Glutamine → Anthranilate + L-Glutamate + H+ + Pyruvate | cytosol | 4.1.3.27 | WP_005010384.1 or WP_042252001.1 or WP_084604060.1 or (WP_005010384.1 and WP_005010738.1) or (WP_005010738.1 and WP_042251156.1) | -
ANPRT: Anthranilate phosphoribosyltransferase | Anthranilate + 5-Phospho-alpha-D-ribose 1-diphosphate → Diphosphate + N-(5-Phospho-D-ribosyl)anthranilate | cytosol | 2.4.2.18 | WP_005010384.1 or WP_005010737.1 or WP_042252001.1 | -
PRAIi: Phosphoribosylanthranilate isomerase (irreversible) | N-(5-Phospho-D-ribosyl)anthranilate → 1-(2-Carboxyphenylamino)-1-deoxy-D-ribulose 5-phosphate | cytosol | 5.3.1.24 | WP_005010735.1 | -
IGPS: Indole-3-glycerol-phosphate synthase | 1-(2-Carboxyphenylamino)-1-deoxy-D-ribulose 5-phosphate + H+ → C'-(3-Indolyl)-glycerol 3-phosphate + CO2 + H2O | cytosol | 4.1.1.48 | WP_005010736.1 | -
TRPS1: Tryptophan synthase (indoleglycerol phosphate) | C'-(3-Indolyl)-glycerol 3-phosphate + L-Serine → Glyceraldehyde 3-phosphate + H2O + L-Tryptophan | cytosol | 4.2.1.20 | WP_005010733.1 and WP_005010734.1 | -
TRPAS2: Tryptophanase (L-tryptophan) | H2O + L-Tryptophan ⇌ Indole + Ammonium + Pyruvate | cytosol | 4.1.99.1 | - | -
TRPS2: Tryptophan synthase (indole) | Indole + L-Serine → H2O + L-Tryptophan | cytosol | 4.2.1.20 | WP_005010734.1 | -
PHETA1: Phenylalanine transaminase | 2-Oxoglutarate + L-Phenylalanine ⇌ L-Glutamate + Phenylpyruvate | cytosol | 2.6.1.9 | WP_005006795.1 or WP_005009788.1 or WP_005010936.1 | -
TYRTA: Tyrosine transaminase | 2-Oxoglutarate + L-Tyrosine ⇌ 3-(4-Hydroxyphenyl)pyruvate + L-Glutamate | cytosol | 2.6.1.1, 2.6.1.5, 2.6.1.57 | WP_005006795.1 or WP_005009788.1 or WP_005010936.1 | -
CHORM: Chorismate mutase | Chorismate → Prephenate | cytosol | 5.4.99.5 | WP_005006656.1 | -
PPND: Prephenate dehydrogenase | NAD+ + Prephenate → 3-(4-Hydroxyphenyl)pyruvate + CO2 + NADH | cytosol | 1.3.1.12 | WP_005006657.1 | -
PPNDH: Prephenate dehydratase | H+ + Prephenate → CO2 + H2O + Phenylpyruvate | cytosol | 4.2.1.91 | WP_005006656.1 | -

Genes: WP_005010384.1, WP_005010737.1, WP_042252001.1, WP_084604060.1, WP_005010738.1, WP_042251156.1, WP_005006656.1, WP_005006663.1, WP_005011260.1, WP_005007490.1, WP_005010736.1, WP_005006795.1, WP_005009788.1, WP_005010936.1, WP_005006657.1, WP_005010735.1, WP_005008243.1, WP_005005862.1, WP_005010733.1, WP_005010734.1